A KEGG organism pathway
Organism: Bacillus megaterium NBRC 15308 = ATCC 14581 (Prokaryotes > Bacteria > Bacilli > Priestia)
Genes are placed on KEGG's reference pathway by orthology. The organism may not use every step.

[Reaction sequence 1]
Step 1: D-Fructose 6-phosphate <=> D-Mannose 6-phosphate. D-Mannose 6-phosphate <=> D-Fructose 6-phosphate (R00772, EC 5.3.1.8). Catalysed by mannose-6-phosphate isomerase: manA (BG04_3433).
Step 2: D-Mannose 6-phosphate <=> D-Mannose 1-phosphate (R01818, EC 5.4.2.8). Catalysed by mannose-1-phosphate guanylyltransferase / phosphomannomutase: BG04_1500.
Step 3: D-Mannose 1-phosphate => GDP-mannose. GTP + D-Mannose 1-phosphate <=> Diphosphate + GDP-mannose (R00885, EC 2.7.7.13). Catalysed by mannose-1-phosphate guanylyltransferase: BG04_3431; mannose-1-phosphate guanylyltransferase / phosphomannomutase: BG04_1500.

[Reaction sequence 2]
Step 1: GDP-mannose => GDP-4-dehydro-6-deoxy-D-mannose. GDP-mannose <=> GDP-4-dehydro-6-deoxy-D-mannose + H2O (R00888, EC 4.2.1.47). Catalysed by GDPmannose 4,6-dehydratase: gmd (BG04_3419).
Step 2: GDP-4-dehydro-6-deoxy-D-mannose => GDP-L-fucose. GDP-L-fucose + NADP+ <=> GDP-4-dehydro-6-deoxy-D-mannose + NADPH + H+ (R05692, EC 1.1.1.271). Catalysed by GDP-L-fucose synthase: BG04_3418.

[Further reactions]
  D-Fructose => D-Fructose 6-phosphate. ATP + D-Fructose <=> ADP + D-Fructose 6-phosphate (R00760, EC 2.7.1.4). Catalysed by fructokinase: BG04_3460, BG04_4389, BG04_475.
  D-Fructose 6-phosphate => D-Fructose 1,6-bisphosphate. ATP + D-Fructose 6-phosphate <=> ADP + D-Fructose 1,6-bisphosphate (R00756, EC 2.7.1.11). Catalysed by 6-phosphofructokinase 1: pfkA (BG04_907).
  D-Fructose 1,6-bisphosphate => D-Fructose 6-phosphate. D-Fructose 1,6-bisphosphate + H2O <=> D-Fructose 6-phosphate + Orthophosphate (R00762, EC 3.1.3.11). Catalysed by fructose-1,6-bisphosphatase III: fbp (BG04_312).
  D-Fructose 1,6-bisphosphate <=> D-Glyceraldehyde 3-phosphate. D-Fructose 1,6-bisphosphate <=> Glycerone phosphate + D-Glyceraldehyde 3-phosphate (R01068, EC 4.1.2.13). Catalysed by fructose-bisphosphate aldolase, class II: fba (BG04_2169).
  D-Glyceraldehyde 3-phosphate <=> Glycerone phosphate (R01015, EC 5.3.1.1). Catalysed by triosephosphate isomerase (TIM): tpiA (BG04_2041).
  D-Fructose 1-phosphate <=> Glycerone phosphate + D-Glyceraldehyde (R02568, EC 4.1.2.13). Catalysed by fructose-bisphosphate aldolase, class II: fba.
  D-Fructose 1-phosphate => D-Fructose 1,6-bisphosphate. ATP + D-Fructose 1-phosphate <=> ADP + D-Fructose 1,6-bisphosphate (R13203, EC 2.7.1.56). Catalysed by 1-phosphofructokinase: pfkB (BG04_4440).
  D-Fructose => D-Fructose 1-phosphate. Protein N(pi)-phospho-L-histidine + D-Fructose <=> Protein histidine + D-Fructose 1-phosphate (R03232, EC 2.7.1.202). Catalysed by fructose PTS system EIIBC or EIIC component: fruA (BG04_4441); fructose PTS system EIID component: BG04_3881; fructose PTS system EIIA component: BG04_3878; fructose PTS system EIIB component: levE (BG04_3879); fructose PTS system EIIC component: BG04_3880.
  Fructan => D-Fructose. Fructan(n+1) + H2O <=> D-Fructose + Fructan(n) (R00879, EC 3.2.1.80). Catalysed by fructan beta-fructosidase: sacC (BG04_3882).
  D-Sorbitol <=> D-Fructose. D-Sorbitol + NAD+ <=> D-Fructose + NADH + H+ (R00875, EC 1.1.1.14). Catalysed by L-iditol 2-dehydrogenase: BG04_127, BG04_128, gutB (BG04_477).
  alpha-D-Glucose <=> D-Fructose (R00878, EC 5.3.1.5). Catalysed by xylose isomerase: xylA (BG04_4193).
  D-Allose 6-phosphate <=> D-Allulose 6-phosphate (R09030, EC 5.3.1.6). Catalysed by ribose 5-phosphate isomerase B: rpiB (BG04_2156).
  L-Fucose => L-Fucono-1,5-lactone. L-Fucose + NAD+ <=> L-Fucono-1,5-lactone + NADH + H+ (R08926, EC 1.1.1.122). Catalysed by D-threo-aldose 1-dehydrogenase: BG04_758.
  D-Mannitol 1-phosphate <=> D-Fructose 6-phosphate. D-Mannitol 1-phosphate + NAD+ <=> D-Fructose 6-phosphate + NADH + H+ (R00758, EC 1.1.1.17). Catalysed by mannitol-1-phosphate 5-dehydrogenase: BG04_2476.
  Mannitol => D-Mannitol 1-phosphate. Protein N(pi)-phospho-L-histidine + Mannitol <=> Protein histidine + D-Mannitol 1-phosphate (R02704, EC 2.7.1.197). Catalysed by mannitol PTS system EIICBA or EIICB component: mtlA (BG04_2474).

[Other genes on the map]
  BG04_372: N-acylglucosamine 2-epimerase [K29027; EC 5.3.1.7]

The pathway described above: Fructose and mannose metabolism - Bacillus megaterium NBRC 15308 = ATCC 14581
KEGG pathway bmeg00051
Class: Metabolism > Carbohydrate metabolism

[Modules complete in this genome]
  GDP-L-Fuc biosynthesis, GDP-Man => GDP-L-Fuc (M01016)
  GDP-Man biosynthesis, Fru-6P => GDP-Man (M01000)
